Organism: Sporolactobacillus laevolacticus DSM 442. Proteins placed by automatic annotation (unreviewed entries).

Sub-pathway: UDP from UMP (UMPK route)
Step 1 of 1: UMP kinase (EC 2.7.4.22). Genes: pyrH (P343_15285, V6IUL9), pyrH (P343_02845, V6IZT4)
  UMP + ATP = UDP + ADP [RHEA:24400]

Sub-pathway: CTP from UDP
Step 2 of 2: CTP synthase (glutamine hydrolyzing) (EC 6.3.4.2). Genes: P343_05785 (V6IYV0)
  UTP + L-glutamine + ATP + H2O = CTP + L-glutamate + ADP + phosphate + 2 H(+) [RHEA:26426]
Step 2 of 2: CTP synthase (glutamine hydrolyzing) (EC 6.3.4.2). Genes: pyrG (P343_07205, V6IYE7)
  UTP + L-glutamine + ATP + H2O = CTP + L-glutamate + ADP + phosphate + 2 H(+) [RHEA:26426]
  UTP + NH4(+) + ATP = CTP + ADP + phosphate + 2 H(+) [RHEA:16597]
  L-glutamine + H2O = L-glutamate + NH4(+) [RHEA:15889]

Pathway: CTP biosynthesis via de novo pathway (pyrimidine metabolism) in Sporolactobacillus laevolacticus DSM 442.
